Gluconeogenesis in Sousa chinensis

Class: Carbohydrate biosynthesis. Proteins placed by automatic annotation (unreviewed entries).

Member: phosphoenolpyruvate carboxykinase (GTP) (EC 4.1.1.32). Genes: DBR06_SOUSAS9210031 (A0A484GPP0)
  oxaloacetate + GTP = phosphoenolpyruvate + GDP + CO2 [RHEA:10388]
  L-seryl-[protein] + GTP = O-phospho-L-seryl-[protein] + GDP + H(+) [RHEA:64020]
Member: glucose-6-phosphatase (EC 3.1.3.9). Genes: DBR06_SOUSAS8210013 (A0A484GXN6)
  D-glucose 6-phosphate + H2O = D-glucose + phosphate [RHEA:16689]
